# Lus10031817.g targets

Organism: Linum usitatissimum
Source: PlantRegMap
Method: promoter motif matches that lie in conserved elements or pass the FunTFBS conservation filter

Targets with a functional binding site (FunTFBS) (4):
Lus10002806.g, Lus10002804.g, Lus10032748.g, Lus10017151.g
